1307443.5 (emmamglass/Bacterial_Pathogens_GENRE_Database): Glycolysis / Gluconeogenesis
Organism: Fusobacterium hwasookii ChDC F206
24 reactions and 27 genes.
The model file names no subsystems; reactions are grouped by the subsystem or pathway that their identifiers have in BiGG, VMH, KEGG or MetaCyc, so a group may be only a fragment of its pathway.
Gene identifiers with a prefix, such as scou:SCORR_v1c07590, appear to be sequence matches in KEGG and can belong to other species.

1. Phosphoglucomutase, EC 5.4.2.2, 5.4.2.5
   Glucose-1-phosphate <-> D-glucose-6-phosphate  (cytosol)
   Genes: scou:SCORR_v1c07590 or fhw:RN87_05820

2. Glucose-6-Phosphate Isomerase, EC 5.1.3.15, 5.3.1.9
   D-glucose-6-phosphate <-> beta-D-Glucose 6-phosphate  (cytosol)
   Genes: fhw:RN87_02470

3. Glucokinase, EC 2.7.1.1, 2.7.1.2
   ATP + beta-D-Glucose <-> ADP + H+ + beta-D-Glucose 6-phosphate  (cytosol)
   Genes: fmo:C4N19_01680 or myl:C3E77_01360 or fhw:RN87_08620 or mfla:GO485_10425 or bpw:WESB_1395

4. Glucose-6-Phosphate Isomerase, EC 5.3.1.9
   beta-D-Glucose 6-phosphate <-> D-fructose-6-phosphate  (cytosol)
   Genes: fhw:RN87_02470

5. ATP:alpha-D-glucose 6-phosphotransferase, EC 2.7.1.1, 2.7.1.2
   ATP + ALPHA-D-GLUCOSE <-> ADP + H+ + 6-O-phosphonato-alpha-D-glucopyranose  (cytosol)
   Genes: fmo:C4N19_01680 or myl:C3E77_01360 or fhw:RN87_08620 or mfla:GO485_10425 or bpw:WESB_1395

6. Protein-N(pai)-phosphohistidine:sugar N(pai)-phosphotransferase, EC 2.7.1.69
   Protein N-pros-phosphohistidine + ALPHA-D-GLUCOSE <-> Protein histidine + 6-O-phosphonato-alpha-D-glucopyranose  (cytosol)
   Genes: fhw:RN87_06810

7. Protein-N(pai)-phosphohistidine:sugar N(pai)-phosphotransferase, EC 2.7.1.69
   Salicin + Protein N-pros-phosphohistidine <-> Salicin-6P + Protein histidine  (cytosol)
   Genes: fhw:RN87_06810

8. Protein-N(pai)-phosphohistidine:sugar N(pai)-phosphotransferase, EC 2.7.1.69
   Ursin + Protein N-pros-phosphohistidine <-> Arbutin-6P + Protein histidine  (cytosol)
   Genes: fhw:RN87_06810

9. RXN-6182, EC 5.3.1.9
   6-O-phosphonato-alpha-D-glucopyranose <-> 6-O-phosphonato-beta-D-fructofuranose  (cytosol)
   Genes: fhw:RN87_02470

10. D-fructose 1,6-diphosphatase, EC 3.1.3.11
   1,6-di-O-phosphonato-beta-D-fructofuranose + H2O <-> 6-O-phosphonato-beta-D-fructofuranose + Phosphate  (cytosol)
   Genes: fhw:RN87_08695 or fhw:RN87_07250

11. 6-phosphofructokinase, EC 2.7.1.11
   ATP + 6-O-phosphonato-beta-D-fructofuranose <-> ADP + H+ + 1,6-di-O-phosphonato-beta-D-fructofuranose  (cytosol)
   Genes: fhw:RN87_05115

12. 1,6-Diphosphofructose aldolase, EC 4.1.2.13
   1,6-di-O-phosphonato-beta-D-fructofuranose <-> Glycerone-phosphate + Glyceraldehyde3-phosphate  (cytosol)
   Genes: fhw:RN87_10330

13. Triosephosphate Isomerase, EC 5.3.1.1
   Glyceraldehyde3-phosphate <-> Glycerone-phosphate  (cytosol)
   Genes: fhw:RN87_04920

14. 3-phosphoglyceraldehyde dehydrogenase, EC 1.2.1.12, 1.2.1.59
   NAD + Phosphate + Glyceraldehyde3-phosphate <-> 1,3-Bisphospho-D-glycerate + NADH + H+  (cytosol)
   Genes: fhw:RN87_09270

15. 3-PGK, EC 2.7.2.3
   ATP + 3-Phosphoglycerate <-> ADP + 1,3-Bisphospho-D-glycerate  (cytosol)
   Genes: fnu:FN0654

16. ATP:oxaloacetate carboxy-lyase (transphosphorylating), EC 4.1.1.49
   ATP + Oxaloacetate <-> ADP + CO2 + Phosphoenolpyruvate  (cytosol)
   Genes: fhw:RN87_08920

17. ATP:pyruvate 2-O-phosphotransferase, EC 2.7.1.40
   ADP + Phosphoenolpyruvate + H+ <-> ATP + Pyruvate  (cytosol)
   Genes: fhw:RN87_03280

18. pyruvate dehydrogenase E1 component alpha subunit, EC 1.2.4.1, 2.2.1.6, 4.1.1.1
   Pyruvate + TPP + H+ -> CO2 + 2-Hydroxyethyl-ThPP  (cytosol)
   Genes: fhw:RN87_01985 or fhw:RN87_01990

19. pyruvate synthase, EC 1.2.7.-, 1.2.7.1
   CoA + Pyruvate + 2 Oxidizedferredoxin <-> CO2 + Acetyl-CoA + H+ + 2 Reducedferredoxin  (cytosol)
   Genes: fhw:RN87_08925 or fhw:RN87_04680

20. (S)-Lactate:NAD+ oxidoreductase, EC 1.1.1.27
   L-Lactate + NAD <-> NADH + Pyruvate + H+  (cytosol)
   Genes: fhw:RN87_08600

21. 14-3-2-protein, EC 4.2.1.11
   2-Phospho-D-glycerate <-> H2O + Phosphoenolpyruvate  (cytosol)
   Genes: fhw:RN87_03285

22. Aldose 1-epimerase, EC 5.1.3.3
   D-Glucose <-> beta-D-Glucose  (cytosol)
   Genes: fhw:RN87_01035

23. 2-Phospho-D-glycerate 2,3-phosphomutase, EC 5.4.2.1, 5.4.2.11, 5.4.2.12
   3-Phosphoglycerate <-> 2-Phospho-D-glycerate  (cytosol)
   Genes: fhw:RN87_06530

24. Aldehyde Dehydrogenase, Putative (Aldh), EC 1.2.1.3, 1.2.1.5
   H2O + NAD + Acetaldehyde <-> NADH + Acetate + 2 H+  (cytosol)
   Genes: fhw:RN87_05310